Organism: Sorghum bicolor
Source: MapMan bin assignment (PLAZA 5.0)

Genes assigned to this bin (1):
- LOC8079447 (biogenesis of lysosome-related organelles complex 1 subunit 2)

MapMan bin: Vesicle trafficking > endocytic trafficking > Retromer-mediated protein recycling > BLOC-1 regulatory complex > component BLOS2
Identifier: 22.4.2.4.2
Parent bin: Vesicle trafficking > endocytic trafficking > Retromer-mediated protein recycling > BLOC-1 regulatory complex
